Organism: Sporothrix brasiliensis 5110. Proteins placed by automatic annotation (unreviewed entries).

Sub-pathway: L-arginine from L-ornithine and carbamoyl phosphate
Step 3 of 3: argininosuccinate lyase (EC 4.3.2.1). Genes: SPBR_00620 (A0A0C2FFX8)
  2-(N(omega)-L-arginino)succinate = fumarate + L-arginine [RHEA:24020]

Sub-pathway: N(2)-acetyl-L-ornithine from L-glutamate
Step 1 of 4: amino-acid N-acetyltransferase (EC 2.3.1.1). Genes: SPBR_06703 (A0A0C2IK85)
  L-glutamate + acetyl-CoA = N-acetyl-L-glutamate + CoA + H(+) [RHEA:24292]
Step 1 of 4: amino-acid N-acetyltransferase (EC 2.3.1.1); glutamate N-acetyltransferase (EC 2.3.1.35). Genes: SPBR_00530 (A0A0C2IP89)
  L-glutamate + acetyl-CoA = N-acetyl-L-glutamate + CoA + H(+) [RHEA:24292]
  N(2)-acetyl-L-ornithine + L-glutamate = N-acetyl-L-glutamate + L-ornithine [RHEA:15349]
Step 2 of 4: acetylglutamate kinase (EC 2.7.2.8). Genes: SPBR_01304 (A0A0C2EYU2)
  N-acetyl-L-glutamate + ATP = N-acetyl-L-glutamyl 5-phosphate + ADP [RHEA:14629]

Not placed at a step:
Other members. Genes: SPBR_00597 (A0A0C2IVH4), SPBR_01738 (A0A0C2IWQ2)

Pathway: L-arginine biosynthesis (amino-acid biosynthesis) in Sporothrix brasiliensis 5110.
